adenosine nucleotides degradation I

Organism: Daucus carota subsp. Sativus
Source: CarrotCyc enzyme list, placed on PMN pathways by enzyme name (computationally predicted pathway/genome database)

Reactions in order:
1. H+ + AMP + H2O => IMP + ammonium (EC 3.5.4.17, 3.5.4.6; AMP-DEAMINASE-RXN)
   enzyme: AMP deaminase, encoded by DCAR_008623, DCAR_018689, DCAR_026595
2. IMP + H2O + NAD+ <=> XMP + NADH + H+ (EC 1.1.1.205; IMP-DEHYDROG-RXN)
   enzyme: inosine 5'-monophosphate dehydrogenase, encoded by DCAR_016845
3. XMP + H2O => xanthosine + phosphate (EC 3.1.3.5; XMPXAN-RXN)
   no enzyme is linked to this step in the database
4. xanthosine + H2O => D-ribofuranose + xanthine (EC 3.2.2.1; RXN0-363)
   no enzyme is linked to this step in the database
5. IMP + H2O => inosine + phosphate (EC 3.1.3.99, 3.1.3.5; RXN-7607)
   no enzyme is linked to this step in the database
   follows step 1
6. inosine + H2O => D-ribofuranose + hypoxanthine (EC 3.2.2.2; INOSINE-NUCLEOSIDASE-RXN)
   enzyme: inosine nucleosidase, encoded by DCAR_001101, DCAR_020763
7. hypoxanthine + NAD+ + H2O => xanthine + NADH + H+ (EC 1.17.1.4; RXN-7682)
   enzyme: hypoxanthine hydroxylase, encoded by DCAR_002067
8. xanthine + NAD+ + H2O <=> urate + NADH + H+ (EC 1.17.1.4; RXN0-901)
   enzyme: xanthine:NAD+ oxidoreductase, encoded by DCAR_002067
   follows step 4

Genes (7): DCAR_008623, DCAR_018689, DCAR_026595, DCAR_016845, DCAR_001101, DCAR_020763, DCAR_002067

Identifier: PWY-6596
Synonyms: purine nucleotide catabolism
Pathway class: Adenosine Nucleotide Degradation
Part of: purine nucleotides degradation I (plants)
Evidence in the reference record: computational

Summary (from the reference record of this pathway):
General Background The distinction between nucleoside degradation and salvage is not always straight forward. A general rule is that degradation pathways start with the nucleotide forms and convert them to simpler forms, eventually leading to complete mineralization, while salvage pathways start with either the nucleoside or the free base form, and convert those to the nucleotide forms. Nucleotide recycling is achieved by a combination of both types - a nucleotide is partially degraded via a degradation pathway, but the products are shuttled into a salvage pathway rather then towrds complete mineralization. About This Pathway In most plants, purine nucleotides are completely degraded to CO2 and ammonia via the ureides S-allantoin and allantoate. This degradation proceeds via the intermediates xanthine and urate. The initial step of AMP degradation is the conversion of AMP to IMP, which is converted to xanthine in two alternative routes, via xanthosine or hypoxanthine. The product of this pathway, urate, is converted to to S-allantoin as described in urate degradation to allantoin. The plant pathway is very similar to that found in mammals. However, mammals do not have the enzyme guanosine deaminase (EC 3.5.4.15) [PMID 14725335] (see purine nucleotides degradation II (aerobic)).
